# Nitrogen metabolism - Manduca sexta (tobacco hornworm)
KEGG pathway msex00910
Organism: Manduca sexta (tobacco hornworm) (Eukaryotes > Animals > Insects > Lepidoptera)
Derived from the reference map by orthology, which does not show that the pathway is active here.
Class: Metabolism > Energy metabolism

Reactions:
Ammonia => L-Glutamine. ATP + L-Glutamate + Ammonia <=> ADP + Orthophosphate + L-Glutamine (R00253, EC 6.3.1.2). Catalysed by glutamine synthetase: 115442998, 115443073, 115444685, Gs2 (115444916), 115443072, 119189568.
L-Glutamate <=> Ammonia. L-Glutamate + NAD+ + H2O <=> 2-Oxoglutarate + Ammonia + NADH + H+ (R00243, EC 1.4.1.3). Catalysed by glutamate dehydrogenase (NAD(P)+): 115448121, Gdh (115444505).
L-Glutamate <=> Ammonia. L-Glutamate + NADP+ + H2O <=> 2-Oxoglutarate + Ammonia + NADPH + H+ (R00248, EC 1.4.1.3). Catalysed by glutamate dehydrogenase (NAD(P)+): 115448121, Gdh.
L-Glutamine => L-Glutamate. 2 L-Glutamate + NAD+ <=> L-Glutamine + 2-Oxoglutarate + NADH + H+ (R00093, EC 1.4.1.14). Catalysed by glutamate synthase (NADH): Gogat (115452078).
CO2 => HCO3-. HCO3- + H+ <=> CO2 + H2O (R10092, EC 4.2.1.1). Catalysed by carbonic anhydrase: 119188403, 115449727, 115449731, 119192492, 119193547, CAH9 (115443492), CAH1 (115444959), 115445688, 115449729, 119189964; carbonic anhydrase: CAHbeta (115446992); carbonic anhydrase 2: 119189872; carbonic anhydrase 4: 115442249, 115442250.
